A KEGG organism pathway
Organism: Mycolicibacter hiberniae (Prokaryotes > Bacteria > Actinomycetota > Mycolicibacter)
Genes are placed on KEGG's reference pathway by orthology. The organism may not use every step.

[Genes]
* ligA (MHIB_21740): DNA ligase A [K01972; EC 6.5.1.2]
* dnaE1 (MHIB_16310): DNA-directed DNA polymerase [K02337; EC 2.7.7.7]
* dnaN (MHIB_36290): DNA polymerase III subunit beta [K02338; EC 2.7.7.7]
* MHIB_09550: hypothetical protein [K02340; EC 2.7.7.7]
* MHIB_31910: DNA polymerase [K02341; EC 2.7.7.7]
* MHIB_11560: hypothetical protein [K02342; EC 2.7.7.7]
* MHIB_37800: DNA polymerase III subunit epsilon [K02342; EC 2.7.7.7]
* xseA (MHIB_06170): exodeoxyribonuclease 7 large subunit [K03601; EC 3.1.11.6]
* xseB (MHIB_06160): exodeoxyribonuclease 7 small subunit [K03602; EC 3.1.11.6]
* uvrD1 (MHIB_03910): ATP-dependent DNA helicase UvrD1 [K03657; EC 5.6.2.4]
* uvrD2 (MHIB_23350): ATP-dependent DNA helicase UvrD2 [K03657; EC 5.6.2.4]
* MHIB_23390: ATP-dependent DNA helicase [K03657; EC 5.6.2.4]

Name of this pathway: Mismatch repair - Mycolicibacter hiberniae
KEGG pathway mhib03430
Class: Genetic Information Processing > Replication and repair
